Lysine degradation - Corynebacterium terpenotabidum
KEGG pathway cter00310
Organism: Corynebacterium terpenotabidum (Prokaryotes > Bacteria > Actinomycetota > Corynebacterium)
Genes are placed on KEGG's reference pathway by orthology. The organism may not use every step.
Class: Metabolism > Amino acid metabolism

Reactions
5-Aminopentanoate <=> 5-Oxopentanoate. 5-Aminopentanoate + 2-Oxoglutarate <=> 5-Oxopentanoate + L-Glutamate (R02274, EC 2.6.1.48). Catalysed by 4-aminobutyrate aminotransferase / (S)-3-amino-2-methylpropionate transaminase / 5-aminovalerate transaminase: A606_00430.
5-Oxopentanoate <=> Glutarate. 5-Oxopentanoate + NAD+ + H2O <=> Glutarate + NADH + H+ (R02401, EC 1.2.1.20). Catalysed by succinate-semialdehyde dehydrogenase / glutarate-semialdehyde dehydrogenase: A606_03725, A606_03875, A606_00420, A606_00440, gabD2 (A606_07915).
Glutaryl-CoA => Crotonoyl-CoA. Glutaryl-CoA + Electron-transferring flavoprotein <=> Crotonoyl-CoA + Reduced electron-transferring flavoprotein + CO2 (R02488, EC 1.3.8.6). Catalysed by glutaryl-CoA dehydrogenase: A606_03680, A606_01845, A606_01860.
Crotonoyl-CoA => (S)-3-Hydroxybutanoyl-CoA. (S)-3-Hydroxybutanoyl-CoA <=> Crotonoyl-CoA + H2O (R03026, EC 4.2.1.17). Catalysed by enoyl-CoA hydratase: A606_02695; 3-hydroxyacyl-CoA dehydrogenase / enoyl-CoA hydratase / 3-hydroxybutyryl-CoA epimerase: A606_01190.
(S)-3-Hydroxybutanoyl-CoA <=> Acetoacetyl-CoA. (S)-3-Hydroxybutanoyl-CoA + NAD+ <=> Acetoacetyl-CoA + NADH + H+ (R01975, EC 1.1.1.35). Catalysed by 3-hydroxyacyl-CoA dehydrogenase / enoyl-CoA hydratase / 3-hydroxybutyryl-CoA epimerase: A606_01190.
Acetoacetyl-CoA => Acetyl-CoA. 2 Acetyl-CoA <=> CoA + Acetoacetyl-CoA (R00238, EC 2.3.1.16, 2.3.1.9). Catalysed by acetyl-CoA C-acetyltransferase: A606_00490, A606_01195, A606_05010.
Enzyme N6-(dihydrolipoyl)lysine => Enzyme N6-(lipoyl)lysine. Enzyme N6-(dihydrolipoyl)lysine + NAD+ <=> Enzyme N6-(lipoyl)lysine + NADH + H+ (R07618, EC 1.8.1.4). Catalysed by dihydrolipoyl dehydrogenase: A606_10270.
